Organism: Calamus simplicifolius
Source: MapMan bin assignment (PLAZA 5.0)

Genes assigned to this bin (1):
- CALSI_Maker00049139

MapMan bin: Protein modification > phosphorylation > protein kinase (WEE)
Identifier: 18.4.19
Parent bin: Protein modification > phosphorylation
